Protein homeostasis > protein quality control > plastidial Hsp70 chaperone system > co-chaperone (Hsp40)
Carpinus fangiana, MapMan bin assignment (PLAZA 5.0)

Identifier: 19.1.4.2
Parent bin: Protein homeostasis > protein quality control > plastidial Hsp70 chaperone system

Genes assigned to this bin (2):
- Cfa001954
- Cfa020628
